Organism: Manihot esculenta
Source: MapMan bin assignment (MapMan store resource 540)

Genes assigned to this bin (1):
- LOC110612238 (dihydrolipoyl dehydrogenase 1, mitochondrial)

MapMan bin: Photosynthesis > photorespiration > glycine decarboxylase complex > dihydrolipoyl dehydrogenase component L-protein
Identifier: 1.3.4.3
Parent bin: Photosynthesis > photorespiration > glycine decarboxylase complex
